MLLT10: predicted functional interactions
Reactome functional interaction network. Organism: Homo sapiens.

MLLT10 has a predicted functional interaction (classifier score) with BRD3 (0.91), CTNNB1 (0.94), DOT1L (0.92), ERG (0.91), FEV (0.91), FOXI1 (0.91), MLLT6 (0.89), POU2F1 (0.91), POU6F2 (0.91), SS18 (0.91), TCF4 (0.96), VEZF1 (0.91), YEATS4 (0.91), ZBTB3 (0.92).